Glycerophospholipid metabolism in Desulfospira joergensenii DSM 10085
Subsystem of EMBL GEMs Desulfospira joergensenii DSM 10085, a genome-scale metabolic model of Desulfospira joergensenii DSM 10085. It holds 159 reactions and 20 genes.
The model file names no subsystems; reactions are grouped by the subsystem or pathway that their identifiers have in BiGG, VMH, KEGG or MetaCyc, so a group may be only a fragment of its pathway.

reaction | equation | compartment | EC | gene rule | PMID
GPDDA1: Glycerophosphodiester phosphodiesterase (Glycerophosphocholine) | Sn-Glycero-3-phosphocholine + H2O → Choline + Glycerol 3-phosphate + H+ | cytosol | 3.1.4.46 | WP_022664351.1 or WP_022666925.1 | -
G3PAT120: Glycerol-3-phosphate acyltransferase (C12:0) | Dodecanoyl-ACP (n-C12:0ACP) + Glycerol 3-phosphate → 1-dodecanoyl-sn-glycerol 3-phosphate + Acyl carrier protein | cytosol | 2.3.1.15 | WP_022668452.1 or (WP_022667963.1 and WP_022668452.1) | -
AGPAT120: 1-tetradecanoyl-sn-glycerol 3-phosphate O-acyltransferase (n-C12:0) | 1-dodecanoyl-sn-glycerol 3-phosphate + Dodecanoyl-ACP (n-C12:0ACP) → Acyl carrier protein + 1,2-didodecanoyl-sn-glycerol 3-phosphate | cytosol | 2.3.1.51 | WP_022664405.1 or WP_027362459.1 | -
DASYN120: CDP-diacylglycerol synthetase (n-C12:0) | CTP + H+ + 1,2-didodecanoyl-sn-glycerol 3-phosphate → CDP-1,2-didodecanoylglycerol + Diphosphate | cytosol | 2.7.7.41 | WP_022664197.1 | -
PGSA120: Phosphatidylglycerol synthase (n-C12:0) | CDP-1,2-didodecanoylglycerol + Glycerol 3-phosphate → CMP + H+ + Phosphatidylglycerophosphate (didodecanoyl, n-C12:0) | cytosol | 2.7.8.5 | WP_022668539.1 | -
PGPP120: Phosphatidylglycerol phosphate phosphatase (n-C14:0) | H2O + Phosphatidylglycerophosphate (didodecanoyl, n-C12:0) → Phosphatidylglycerol (didodecanoyl, n-C12:0) + Phosphate | cytosol | 3.1.3.27 | WP_033399105.1 | -
PSSA120: Phosphatidylserine syntase (n-C12:0) | CDP-1,2-didodecanoylglycerol + L-Serine → CMP + H+ + Phosphatidylserine (didodecanoyl, n-C12:0) | cytosol | 2.7.8.8 | WP_022668234.1 | -
PSD120: Phosphatidylserine decarboxylase (n-C12:0) | H+ + Phosphatidylserine (didodecanoyl, n-C12:0) → CO2 + Phosphatidylethanolamine (didodecanoyl, n-C12:0) | cytosol | 4.1.1.65 | WP_022667348.1 or WP_022668233.1 | -
PAPA120: Phosphatidate phosphatase (n-C12:0) | H2O + 1,2-didodecanoyl-sn-glycerol 3-phosphate → 1,2-Diacyl-sn-glycerol (didodecanoyl, n-C12:0) + Phosphate | cytosol | - | - | -
DAGK120: Diacylglycerol kinase (n-C12:0) | 1,2-Diacyl-sn-glycerol (didodecanoyl, n-C12:0) + ATP → ADP + H+ + 1,2-didodecanoyl-sn-glycerol 3-phosphate | cytosol | - | WP_022666496.1 | -
G3PAT140: Glycerol-3-phosphate acyltransferase (C14:0) | Glycerol 3-phosphate + Myristoyl-ACP (n-C14:0ACP) → 1-tetradecanoyl-sn-glycerol 3-phosphate + Acyl carrier protein | cytosol | 2.3.1.15 | WP_022668452.1 or (WP_022667963.1 and WP_022668452.1) | -
AGPAT140: 1-tetradecanoyl-sn-glycerol 3-phosphate O-acyltransferase (n-C14:0) | 1-tetradecanoyl-sn-glycerol 3-phosphate + Myristoyl-ACP (n-C14:0ACP) → Acyl carrier protein + 1,2-ditetradecanoyl-sn-glycerol 3-phosphate | cytosol | 2.3.1.51 | WP_022664405.1 or WP_027362459.1 | -
DASYN140: CDP-diacylglycerol synthetase (n-C14:0) | CTP + H+ + 1,2-ditetradecanoyl-sn-glycerol 3-phosphate → CDP-1,2-ditetradecanoylglycerol + Diphosphate | cytosol | 2.7.7.41 | WP_022664197.1 | -
PGSA140: Phosphatidylglycerol synthase (n-C14:0) | CDP-1,2-ditetradecanoylglycerol + Glycerol 3-phosphate → CMP + H+ + Phosphatidylglycerophosphate (ditetradecanoyl, n-C14:0) | cytosol | - | WP_022668539.1 | -
PGPP140: Phosphatidylglycerol phosphate phosphatase (n-C14:0) | H2O + Phosphatidylglycerophosphate (ditetradecanoyl, n-C14:0) → Phosphatidylglycerol (ditetradecanoyl, n-C14:0) + Phosphate | cytosol | - | WP_033399105.1 | -
PSSA140: Phosphatidylserine syntase (n-C14:0) | CDP-1,2-ditetradecanoylglycerol + L-Serine → CMP + H+ + Phosphatidylserine (ditetradecanoyl, n-C14:0) | cytosol | - | WP_022668234.1 | -
PSD140: Phosphatidylserine decarboxylase (n-C14:0) | H+ + Phosphatidylserine (ditetradecanoyl, n-C14:0) → CO2 + Phosphatidylethanolamine (ditetradecanoyl, n-C14:0) | cytosol | - | WP_022667348.1 or WP_022668233.1 | -
PAPA140: Phosphatidate phosphatase (n-C14:0) | H2O + 1,2-ditetradecanoyl-sn-glycerol 3-phosphate → 1,2-Diacyl-sn-glycerol (ditetradecanoyl, n-C14:0) + Phosphate | cytosol | - | - | -
DAGK140: Diacylglycerol kinase (n-C14:0) | 1,2-Diacyl-sn-glycerol (ditetradecanoyl, n-C14:0) + ATP → ADP + H+ + 1,2-ditetradecanoyl-sn-glycerol 3-phosphate | cytosol | - | WP_022666496.1 | -
G3PAT141: Glycerol-3-phosphate acyltransferase (C14:1) | Glycerol 3-phosphate + Cis-tetradec-7-enoyl-[acyl-carrier protein] (n-C14:1) → 1-tetradec-7-enoyl-sn-glycerol 3-phosphate + Acyl carrier protein | cytosol | 2.3.1.15 | WP_022668452.1 or (WP_022667963.1 and WP_022668452.1) | -
AGPAT141: 1-tetradec-7-enoyl-sn-glycerol 3-phosphate O-acyltransferase (n-C14:1) | 1-tetradec-7-enoyl-sn-glycerol 3-phosphate + Cis-tetradec-7-enoyl-[acyl-carrier protein] (n-C14:1) → Acyl carrier protein + 1,2-ditetradec-7-enoyl-sn-glycerol 3-phosphate | cytosol | 2.3.1.51 | WP_022664405.1 | -
DASYN141: CDP-diacylglycerol synthetase (n-C14:1) | CTP + H+ + 1,2-ditetradec-7-enoyl-sn-glycerol 3-phosphate → CDP-1,2-ditetradec-7-enoylglycerol + Diphosphate | cytosol | 2.7.7.41 | WP_022664197.1 | -
PGSA141: Phosphatidylglycerol synthase (n-C14:1) | CDP-1,2-ditetradec-7-enoylglycerol + Glycerol 3-phosphate → CMP + H+ + Phosphatidylglycerophosphate (ditetradec-7-enoyl, n-C14:1) | cytosol | - | WP_022668539.1 | -
PGPP141: Phosphatidylglycerol phosphate phosphatase (n-C14:1) | H2O + Phosphatidylglycerophosphate (ditetradec-7-enoyl, n-C14:1) → Phosphatidylglycerol (ditetradec-7-enoyl, n-C14:1) + Phosphate | cytosol | - | WP_033399105.1 | -
PSSA141: Phosphatidylserine syntase (n-C14:1) | CDP-1,2-ditetradec-7-enoylglycerol + L-Serine → CMP + H+ + Phosphatidylserine (ditetradec-7-enoyl, n-C14:1) | cytosol | - | WP_022668234.1 | -
PSD141: Phosphatidylserine decarboxylase (n-C14:1) | H+ + Phosphatidylserine (ditetradec-7-enoyl, n-C14:1) → CO2 + Phosphatidylethanolamine (ditetradec-7-enoyl, n-C14:1) | cytosol | - | WP_022667348.1 or WP_022668233.1 | -
PAPA141: Phosphatidate phosphatase (n-C14:1) | H2O + 1,2-ditetradec-7-enoyl-sn-glycerol 3-phosphate → 1,2-Diacyl-sn-glycerol (ditetradec-7-enoyl, n-C14:1) + Phosphate | cytosol | - | - | -
DAGK141: Diacylglycerol kinase (n-C14:1) | 1,2-Diacyl-sn-glycerol (ditetradec-7-enoyl, n-C14:1) + ATP → ADP + H+ + 1,2-ditetradec-7-enoyl-sn-glycerol 3-phosphate | cytosol | - | WP_022666496.1 | -
G3PAT160: Glycerol-3-phosphate acyltransferase (C16:0) | Glycerol 3-phosphate + Palmitoyl-ACP (n-C16:0ACP) → 1-hexadecanoyl-sn-glycerol 3-phosphate + Acyl carrier protein | cytosol | 2.3.1.15 | WP_022668452.1 or (WP_022667963.1 and WP_022668452.1) | -
AGPAT160: 1-hexadecanoyl-sn-glycerol 3-phosphate O-acyltransferase (n-C16:0) | 1-hexadecanoyl-sn-glycerol 3-phosphate + Palmitoyl-ACP (n-C16:0ACP) → Acyl carrier protein + 1,2-dihexadecanoyl-sn-glycerol 3-phosphate | cytosol | 2.3.1.51 | WP_022664405.1 or WP_022666133.1 or WP_027362459.1 | -
DASYN160: CDP-diacylglycerol synthetase (n-C16:0) | CTP + H+ + 1,2-dihexadecanoyl-sn-glycerol 3-phosphate → CDP-1,2-dihexadecanoylglycerol + Diphosphate | cytosol | 2.7.7.41 | WP_022664197.1 | -
PGSA160: Phosphatidylglycerol synthase (n-C16:0) | CDP-1,2-dihexadecanoylglycerol + Glycerol 3-phosphate → CMP + H+ + Phosphatidylglycerophosphate (dihexadecanoyl, n-C16:0) | cytosol | 2.7.8.5 | WP_022668539.1 | -
PGPP160: Phosphatidylglycerol phosphate phosphatase (n-C16:0) | H2O + Phosphatidylglycerophosphate (dihexadecanoyl, n-C16:0) → Phosphatidylglycerol (dihexadecanoyl, n-C16:0) + Phosphate | cytosol | 3.1.3.27 | WP_033399105.1 | -
PSSA160: Phosphatidylserine syntase (n-C16:0) | CDP-1,2-dihexadecanoylglycerol + L-Serine → CMP + H+ + Phosphatidylserine (dihexadecanoyl, n-C16:0) | cytosol | 2.7.8.8 | WP_022668234.1 | -
PSD160: Phosphatidylserine decarboxylase (n-C16:0) | H+ + Phosphatidylserine (dihexadecanoyl, n-C16:0) → CO2 + Phosphatidylethanolamine (dihexadecanoyl, n-C16:0) | cytosol | 4.1.1.65 | WP_022667348.1 or WP_022668233.1 | -
PAPA160: Phosphatidate phosphatase (n-C16:0) | H2O + 1,2-dihexadecanoyl-sn-glycerol 3-phosphate → 1,2-Diacyl-sn-glycerol (dihexadecanoyl, n-C16:0) + Phosphate | cytosol | 3.1.3.4 | - | -
DAGK160: Diacylglycerol kinase (n-C16:0) | 1,2-Diacyl-sn-glycerol (dihexadecanoyl, n-C16:0) + ATP → ADP + H+ + 1,2-dihexadecanoyl-sn-glycerol 3-phosphate | cytosol | 2.7.1.107 | WP_022666496.1 | -
G3PAT161: Glycerol-3-phosphate acyltransferase (C16:1) | Glycerol 3-phosphate + Cis-hexadec-9-enoyl-[acyl-carrier protein] (n-C16:1) → 1-hexadec-9-enoyl-sn-glycerol 3-phosphate + Acyl carrier protein | cytosol | 2.3.1.15 | WP_022668452.1 or (WP_022667963.1 and WP_022668452.1) | -
AGPAT161: 1-hexadec-7-enoyl-sn-glycerol 3-phosphate O-acyltransferase (n-C16:1) | 1-hexadec-9-enoyl-sn-glycerol 3-phosphate + Cis-hexadec-9-enoyl-[acyl-carrier protein] (n-C16:1) → Acyl carrier protein + 1,2-dihexadec-9-enoyl-sn-glycerol 3-phosphate | cytosol | 2.3.1.51 | WP_022664405.1 or WP_027362459.1 | -
DASYN161: CDP-diacylglycerol synthetase (n-C16:1) | CTP + H+ + 1,2-dihexadec-9-enoyl-sn-glycerol 3-phosphate → CDP-1,2-dihexadec-9-enoylglycerol + Diphosphate | cytosol | 2.7.7.41 | WP_022664197.1 | -
PGSA161: Phosphatidylglycerol synthase (n-C16:1) | CDP-1,2-dihexadec-9-enoylglycerol + Glycerol 3-phosphate → CMP + H+ + Phosphatidylglycerophosphate (dihexadec-9-enoyl, n-C16:1) | cytosol | 2.7.8.5 | WP_022668539.1 | -
PGPP161: Phosphatidylglycerol phosphate phosphatase (n-C16:1) | H2O + Phosphatidylglycerophosphate (dihexadec-9-enoyl, n-C16:1) → Phosphatidylglycerol (dihexadec-9-enoyl, n-C16:1) + Phosphate | cytosol | 3.1.3.27 | WP_033399105.1 | -
PSSA161: Phosphatidylserine syntase (n-C16:1) | CDP-1,2-dihexadec-9-enoylglycerol + L-Serine → CMP + H+ + Phosphatidylserine (dihexadec-9-enoyl, n-C16:1) | cytosol | 2.7.8.8 | WP_022668234.1 | -
PSD161: Phosphatidylserine decarboxylase (n-C16:1) | H+ + Phosphatidylserine (dihexadec-9-enoyl, n-C16:1) → CO2 + Phosphatidylethanolamine (dihexadec-9enoyl, n-C16:1) | cytosol | 4.1.1.65 | WP_022667348.1 or WP_022668233.1 | -
PAPA161: Phosphatidate phosphatase (n-C16:1) | H2O + 1,2-dihexadec-9-enoyl-sn-glycerol 3-phosphate → 1,2-Diacyl-sn-glycerol (dihexadec-9-enoyl, n-C16:1) + Phosphate | cytosol | - | - | -
DAGK161: Diacylglycerol kinase (n-C16:1) | 1,2-Diacyl-sn-glycerol (dihexadec-9-enoyl, n-C16:1) + ATP → ADP + H+ + 1,2-dihexadec-9-enoyl-sn-glycerol 3-phosphate | cytosol | - | WP_022666496.1 | -
G3PAT180: Glycerol-3-phosphate acyltransferase (C18:0) | Glycerol 3-phosphate + Octadecanoyl-ACP (n-C18:0ACP) → 1-octadecanoyl-sn-glycerol 3-phosphate + Acyl carrier protein | cytosol | 2.3.1.15 | WP_022668452.1 or (WP_022667963.1 and WP_022668452.1) | -
AGPAT180: 1-octadecanoyl-sn-glycerol 3-phosphate O-acyltransferase (n-C18:0) | 1-octadecanoyl-sn-glycerol 3-phosphate + Octadecanoyl-ACP (n-C18:0ACP) → Acyl carrier protein + 1,2-dioctadecanoyl-sn-glycerol 3-phosphate | cytosol | 2.3.1.51 | WP_022664405.1 or WP_027362459.1 | -
DASYN180: CDP-diacylglycerol synthetase (n-C18:0) | CTP + H+ + 1,2-dioctadecanoyl-sn-glycerol 3-phosphate → CDP-1,2-dioctadecanoylglycerol + Diphosphate | cytosol | 2.7.7.41 | WP_022664197.1 | -
PGSA180: Phosphatidylglycerol synthase (n-C18:0) | CDP-1,2-dioctadecanoylglycerol + Glycerol 3-phosphate → CMP + H+ + Phosphatidylglycerophosphate (dioctadecanoyl, n-C18:0) | cytosol | 2.7.8.5 | WP_022668539.1 | -
PGPP180: Phosphatidylglycerol phosphate phosphatase (n-C18:0) | H2O + Phosphatidylglycerophosphate (dioctadecanoyl, n-C18:0) → Phosphatidylglycerol (dioctadecanoyl, n-C18:0) + Phosphate | cytosol | 3.1.3.27 | WP_033399105.1 | -
PSSA180: Phosphatidylserine syntase (n-C18:0) | CDP-1,2-dioctadecanoylglycerol + L-Serine → CMP + H+ + Phosphatidylserine (dioctadecanoyl, n-C18:0) | cytosol | 2.7.8.8 | WP_022668234.1 | -
PSD180: Phosphatidylserine decarboxylase (n-C18:0) | H+ + Phosphatidylserine (dioctadecanoyl, n-C18:0) → CO2 + Phosphatidylethanolamine (dioctadecanoyl, n-C18:0) | cytosol | 4.1.1.65 | WP_022667348.1 or WP_022668233.1 | -
PAPA180: Phosphatidate phosphatase (n-C18:0) | H2O + 1,2-dioctadecanoyl-sn-glycerol 3-phosphate → 1,2-Diacyl-sn-glycerol (dioctadecanoyl, n-C18:0) + Phosphate | cytosol | - | - | -
DAGK180: Diacylglycerol kinase (n-C18:0) | 1,2-Diacyl-sn-glycerol (dioctadecanoyl, n-C18:0) + ATP → ADP + H+ + 1,2-dioctadecanoyl-sn-glycerol 3-phosphate | cytosol | - | WP_022666496.1 | -
G3PAT181: Glycerol-3-phosphate acyltransferase (C18:1) | Glycerol 3-phosphate + Cis-octadec-11-enoyl-[acyl-carrier protein] (n-C18:1) → 1-octadec-11-enoyl-sn-glycerol 3-phosphate + Acyl carrier protein | cytosol | 2.3.1.15 | WP_022668452.1 or (WP_022667963.1 and WP_022668452.1) | -
AGPAT181: 1-octadec-7-enoyl-sn-glycerol 3-phosphate O-acyltransferase (n-C18:1) | 1-octadec-11-enoyl-sn-glycerol 3-phosphate + Cis-octadec-11-enoyl-[acyl-carrier protein] (n-C18:1) → Acyl carrier protein + 1,2-dioctadec-11-enoyl-sn-glycerol 3-phosphate | cytosol | 2.3.1.51 | WP_022664405.1 or WP_027362459.1 | -
DASYN181: CDP-diacylglycerol synthetase (n-C18:1) | CTP + H+ + 1,2-dioctadec-11-enoyl-sn-glycerol 3-phosphate → CDP-1,2-dioctadec-11-enoylglycerol + Diphosphate | cytosol | 2.7.7.41 | WP_022664197.1 | -
PGSA181: Phosphatidylglycerol synthase (n-C18:1) | CDP-1,2-dioctadec-11-enoylglycerol + Glycerol 3-phosphate → CMP + H+ + Phosphatidylglycerophosphate (dioctadec-11-enoyl, n-C18:1) | cytosol | 2.7.8.5 | WP_022668539.1 | -
PGPP181: Phosphatidylglycerol phosphate phosphatase (n-C18:1) | H2O + Phosphatidylglycerophosphate (dioctadec-11-enoyl, n-C18:1) → Phosphatidylglycerol (dioctadec-11-enoyl, n-C18:1) + Phosphate | cytosol | 3.1.3.27 | WP_033399105.1 | -
PSSA181: Phosphatidylserine syntase (n-C18:1) | CDP-1,2-dioctadec-11-enoylglycerol + L-Serine → CMP + H+ + Phosphatidylserine (dioctadec-11-enoyl, n-C18:1) | cytosol | 2.7.8.8 | WP_022668234.1 | -
PSD181: Phosphatidylserine decarboxylase (n-C18:1) | H+ + Phosphatidylserine (dioctadec-11-enoyl, n-C18:1) → CO2 + Phosphatidylethanolamine (dioctadec-11-enoyl, n-C18:1) | cytosol | 4.1.1.65 | WP_022667348.1 or WP_022668233.1 | -
PAPA181: Phosphatidate phosphatase (n-C18:1) | H2O + 1,2-dioctadec-11-enoyl-sn-glycerol 3-phosphate → 1,2-Diacyl-sn-glycerol (dioctadec-11-enoyl, n-C18:1) + Phosphate | cytosol | - | - | -
DAGK181: Diacylglycerol kinase (n-C18:1) | 1,2-Diacyl-sn-glycerol (dioctadec-11-enoyl, n-C18:1) + ATP → ADP + H+ + 1,2-dioctadec-11-enoyl-sn-glycerol 3-phosphate | cytosol | - | WP_022666496.1 | -
G3PD1: Glycerol-3-phosphate dehydrogenase (NAD) | Glycerol 3-phosphate + NAD+ ⇌ Dihydroxyacetone phosphate + H+ + NADH | cytosol | 1.1.1.94 | WP_022666328.1 or WP_022668147.1 | -
GPDDA3: Glycerophosphodiester phosphodiesterase (Glycerophosphoserine) | Glycerophosphoserine + H2O → Glycerol 3-phosphate + H+ + L-Serine | cytosol | 3.1.4.46 | WP_022666925.1 | -
LPLIPAL2E120: Lysophospholipase L2 (2-acylglycerophosphoethanolamine, n-C12:0) | 2-Acyl-sn-glycero-3-phosphoethanolamine (n-C12:0) + H2O → Dodecanoate (n-C12:0) + Sn-Glycero-3-phosphoethanolamine + H+ | cytosol | - | WP_022663634.1 | -
2AGPEAT120: 2-acyl-glycerophospho-ethanolamine acyltransferase (n-C12:0) | 2-Acyl-sn-glycero-3-phosphoethanolamine (n-C12:0) + ATP + Dodecanoate (n-C12:0) → AMP + Phosphatidylethanolamine (didodecanoyl, n-C12:0) + Diphosphate | cytosol | - | WP_022664999.1 | -
2AGPGAT120: 2-acyl-glycerophospho-glycerol acyltransferase (n-C12:0) | 2-Acyl-sn-glycero-3-phosphoglycerol (n-C12:0) + ATP + Dodecanoate (n-C12:0) → AMP + Phosphatidylglycerol (didodecanoyl, n-C12:0) + Diphosphate | cytosol | - | WP_022664999.1 | -
GPDDA2: Glycerophosphodiester phosphodiesterase (Glycerophosphoethanolamine) | Sn-Glycero-3-phosphoethanolamine + H2O → Ethanolamine + Glycerol 3-phosphate + H+ | cytosol | 3.1.4.46 | WP_022664351.1 or WP_022666925.1 | -
LPLIPAL2E140: Lysophospholipase L2 (2-acylglycerophosphoethanolamine, n-C14:0) | 2-Acyl-sn-glycero-3-phosphoethanolamine (n-C14:0) + H2O → Sn-Glycero-3-phosphoethanolamine + H+ + Tetradecanoate (n-C14:0) | cytosol | - | WP_022663634.1 | -
2AGPEAT140: 2-acyl-glycerophospho-ethanolamine acyltransferase (n-C14:0) | 2-Acyl-sn-glycero-3-phosphoethanolamine (n-C14:0) + ATP + Tetradecanoate (n-C14:0) → AMP + Phosphatidylethanolamine (ditetradecanoyl, n-C14:0) + Diphosphate | cytosol | - | WP_022664999.1 | -
2AGPGAT140: 2-acyl-glycerophospho-glycerol acyltransferase (n-C14:0) | 2-Acyl-sn-glycero-3-phosphoglycerol (n-C14:0) + ATP + Tetradecanoate (n-C14:0) → AMP + Phosphatidylglycerol (ditetradecanoyl, n-C14:0) + Diphosphate | cytosol | - | WP_022664999.1 | -
LPLIPAL2E141: Lysophospholipase L2 (2-acylglycerophosphoethanolamine, n-C14:1) | 2-Acyl-sn-glycero-3-phosphoethanolamine (n-C14:1) + H2O → Sn-Glycero-3-phosphoethanolamine + H+ + Tetradecenoate (n-C14:1) | cytosol | - | WP_022663634.1 | -
2AGPEAT141: 2-acyl-glycerophospho-ethanolamine acyltransferase (n-C14:1) | 2-Acyl-sn-glycero-3-phosphoethanolamine (n-C14:1) + ATP + Tetradecenoate (n-C14:1) → AMP + Phosphatidylethanolamine (ditetradec-7-enoyl, n-C14:1) + Diphosphate | cytosol | - | WP_022664999.1 | -
2AGPGAT141: 2-acyl-glycerophospho-glycerol acyltransferase (n-C14:1) | 2-Acyl-sn-glycero-3-phosphoglycerol (n-C14:1) + ATP + Tetradecenoate (n-C14:1) → AMP + Phosphatidylglycerol (ditetradec-7-enoyl, n-C14:1) + Diphosphate | cytosol | - | WP_022664999.1 | -
LPLIPAL2E160: Lysophospholipase L2 (2-acylglycerophosphoethanolamine, n-C16:0) | 2-Acyl-sn-glycero-3-phosphoethanolamine (n-C16:0) + H2O → Sn-Glycero-3-phosphoethanolamine + H+ + Hexadecanoate (n-C16:0) | cytosol | 3.1.1.5 | WP_022663634.1 | -
2AGPEAT160: 2-acyl-glycerophospho-ethanolamine acyltransferase (n-C16:0) | 2-Acyl-sn-glycero-3-phosphoethanolamine (n-C16:0) + ATP + Hexadecanoate (n-C16:0) → AMP + Phosphatidylethanolamine (dihexadecanoyl, n-C16:0) + Diphosphate | cytosol | 2.3.1.40 | WP_022664999.1 | -
2AGPGAT160: 2-acyl-glycerophospho-glycerol acyltransferase (n-C16:0) | 2-Acyl-sn-glycero-3-phosphoglycerol (n-C16:0) + ATP + Hexadecanoate (n-C16:0) → AMP + Phosphatidylglycerol (dihexadecanoyl, n-C16:0) + Diphosphate | cytosol | - | WP_022664999.1 | -
LPLIPAL2E161: Lysophospholipase L2 (2-acylglycerophosphoethanolamine, n-C16:1) | 2-Acyl-sn-glycero-3-phosphoethanolamine (n-C16:1) + H2O → Sn-Glycero-3-phosphoethanolamine + H+ + Hexadecenoate (n-C16:1) | cytosol | - | WP_022663634.1 | -
2AGPEAT161: 2-acyl-glycerophospho-ethanolamine acyltransferase (n-C16:1) | 2-Acyl-sn-glycero-3-phosphoethanolamine (n-C16:1) + ATP + Hexadecenoate (n-C16:1) → AMP + Phosphatidylethanolamine (dihexadec-9enoyl, n-C16:1) + Diphosphate | cytosol | - | WP_022664999.1 | -
2AGPGAT161: 2-acyl-glycerophospho-glycerol acyltransferase (n-C16:1) | 2-Acyl-sn-glycero-3-phosphoglycerol (n-C16:1) + ATP + Hexadecenoate (n-C16:1) → AMP + Phosphatidylglycerol (dihexadec-9-enoyl, n-C16:1) + Diphosphate | cytosol | - | WP_022664999.1 | -
LPLIPAL2E180: Lysophospholipase L2 (2-acylglycerophosphoethanolamine, n-C18:0) | 2-Acyl-sn-glycero-3-phosphoethanolamine (n-C18:0) + H2O → Sn-Glycero-3-phosphoethanolamine + H+ + Octadecanoate (n-C18:0) | cytosol | 3.1.1.5 | WP_022663634.1 | -
2AGPEAT180: 2-acyl-glycerophospho-ethanolamine acyltransferase (n-C18:0) | 2-Acyl-sn-glycero-3-phosphoethanolamine (n-C18:0) + ATP + Octadecanoate (n-C18:0) → AMP + Phosphatidylethanolamine (dioctadecanoyl, n-C18:0) + Diphosphate | cytosol | 2.3.1.40 | WP_022664999.1 | -
2AGPGAT180: 2-acyl-glycerophospho-glycerol acyltransferase (n-C18:0) | 2-Acyl-sn-glycero-3-phosphoglycerol (n-C18:0) + ATP + Octadecanoate (n-C18:0) → AMP + Phosphatidylglycerol (dioctadecanoyl, n-C18:0) + Diphosphate | cytosol | - | WP_022664999.1 | -
LPLIPAL2E181: Lysophospholipase L2 (2-acylglycerophosphoethanolamine, n-C18:1) | 2-Acyl-sn-glycero-3-phosphoethanolamine (n-C18:1) + H2O → Sn-Glycero-3-phosphoethanolamine + H+ + Octadecenoate (n-C18:1) | cytosol | - | WP_022663634.1 | -
2AGPEAT181: 2-acyl-glycerophospho-ethanolamine acyltransferase (n-C18:1) | 2-Acyl-sn-glycero-3-phosphoethanolamine (n-C18:1) + ATP + Octadecenoate (n-C18:1) → AMP + Phosphatidylethanolamine (dioctadec-11-enoyl, n-C18:1) + Diphosphate | cytosol | - | WP_022664999.1 | -
2AGPGAT181: 2-acyl-glycerophospho-glycerol acyltransferase (n-C18:1) | 2-Acyl-sn-glycero-3-phosphoglycerol (n-C18:1) + ATP + Octadecenoate (n-C18:1) → AMP + Phosphatidylglycerol (dioctadec-11-enoyl, n-C18:1) + Diphosphate | cytosol | - | WP_022664999.1 | -
LPLIPAL2G120: Lysophospholipase L2 (2-acylglycerophosphoglycerol, n-C12:0) | 2-Acyl-sn-glycero-3-phosphoglycerol (n-C12:0) + H2O → Dodecanoate (n-C12:0) + Glycerophosphoglycerol + H+ | cytosol | - | WP_022663634.1 | -
GPDDA4: Glycerophosphodiester phosphodiesterase (Glycerophosphoglycerol) | Glycerophosphoglycerol + H2O → Glycerol + Glycerol 3-phosphate + H+ | cytosol | 3.1.4.46 | WP_022664351.1 or WP_022666925.1 | -
LPLIPAL2G140: Lysophospholipase L2 (2-acylglycerophosphoglycerol, n-C14:0) | 2-Acyl-sn-glycero-3-phosphoglycerol (n-C14:0) + H2O → Glycerophosphoglycerol + H+ + Tetradecanoate (n-C14:0) | cytosol | - | WP_022663634.1 | -
LPLIPAL2G141: Lysophospholipase L2 (2-acylglycerophosphoglycerol, n-C14:1) | 2-Acyl-sn-glycero-3-phosphoglycerol (n-C14:1) + H2O → Glycerophosphoglycerol + H+ + Tetradecenoate (n-C14:1) | cytosol | - | WP_022663634.1 | -
LPLIPAL2G160: Lysophospholipase L2 (2-acylglycerophosphoglycerol, n-C16:0) | 2-Acyl-sn-glycero-3-phosphoglycerol (n-C16:0) + H2O → Glycerophosphoglycerol + H+ + Hexadecanoate (n-C16:0) | cytosol | - | WP_022663634.1 | -
LPLIPAL2G161: Lysophospholipase L2 (2-acylglycerophosphoglycerol, n-C16:1) | 2-Acyl-sn-glycero-3-phosphoglycerol (n-C16:1) + H2O → Glycerophosphoglycerol + H+ + Hexadecenoate (n-C16:1) | cytosol | - | WP_022663634.1 | -
LPLIPAL2G180: Lysophospholipase L2 (2-acylglycerophosphoglycerol, n-C18:0) | 2-Acyl-sn-glycero-3-phosphoglycerol (n-C18:0) + H2O → Glycerophosphoglycerol + H+ + Octadecanoate (n-C18:0) | cytosol | - | WP_022663634.1 | -
LPLIPAL2G181: Lysophospholipase L2 (2-acylglycerophosphoglycerol, n-C18:1) | 2-Acyl-sn-glycero-3-phosphoglycerol (n-C18:1) + H2O → Glycerophosphoglycerol + H+ + Octadecenoate (n-C18:1) | cytosol | - | WP_022663634.1 | -
PGPP120pp: Phosphatidylglycerol phosphate phosphatase (periplasm, n-C14:0) | H2O + Phosphatidylglycerophosphate (didodecanoyl, n-C12:0) → Phosphatidylglycerol (didodecanoyl, n-C12:0) + Phosphate | periplasm | 3.1.3.27 | WP_033399105.1 | -
PLIPA1G120pp: Phospholipase A1 (phosphatidylglycerol, n-C12:0) (periplasm) | H2O + Phosphatidylglycerol (didodecanoyl, n-C12:0) → 2-Acyl-sn-glycero-3-phosphoglycerol (n-C12:0) + Dodecanoate (n-C12:0) + H+ | periplasm | - | WP_022664096.1 | -
PLIPA2G120pp: Phospholipase A2 (phosphatidylglycerol, n-C12:0) (periplasm) | H2O + Phosphatidylglycerol (didodecanoyl, n-C12:0) → 1-Acyl-sn-glycero-3-phosphoglycerol (n-C12:0) + Dodecanoate (n-C12:0) + H+ | periplasm | - | WP_022664096.1 | -
LPLIPAL1G120pp: Lysophospholipase L1 (2-acylglycerophosphoglycerol, n-C12:0) (periplasm) | 1-Acyl-sn-glycero-3-phosphoglycerol (n-C12:0) + H2O → Dodecanoate (n-C12:0) + Glycerophosphoglycerol + H+ | periplasm | - | WP_033398765.1 | -
PGPP140pp: Phosphatidylglycerol phosphate phosphatase (periplasm, n-C14:0) | H2O + Phosphatidylglycerophosphate (ditetradecanoyl, n-C14:0) → Phosphatidylglycerol (ditetradecanoyl, n-C14:0) + Phosphate | periplasm | - | WP_033399105.1 | -
PLIPA1G140pp: Phospholipase A1 (phosphatidylglycerol, n-C14:0) (periplasm) | H2O + Phosphatidylglycerol (ditetradecanoyl, n-C14:0) → 2-Acyl-sn-glycero-3-phosphoglycerol (n-C14:0) + H+ + Tetradecanoate (n-C14:0) | periplasm | - | WP_022664096.1 | -
PLIPA2G140pp: Phospholipase A2 (phosphatidylglycerol, n-C14:0) (periplasm) | H2O + Phosphatidylglycerol (ditetradecanoyl, n-C14:0) → 1-Acyl-sn-glycero-3-phosphoglycerol (n-C14:0) + H+ + Tetradecanoate (n-C14:0) | periplasm | - | WP_022664096.1 | -
LPLIPAL1G140pp: Lysophospholipase L1 (2-acylglycerophosphoglycerol, n-C14:0) (periplasm) | 1-Acyl-sn-glycero-3-phosphoglycerol (n-C14:0) + H2O → Glycerophosphoglycerol + H+ + Tetradecanoate (n-C14:0) | periplasm | - | WP_033398765.1 | -
PGPP141pp: Phosphatidylglycerol phosphate phosphatase (periplasm, n-C14:1) | H2O + Phosphatidylglycerophosphate (ditetradec-7-enoyl, n-C14:1) → Phosphatidylglycerol (ditetradec-7-enoyl, n-C14:1) + Phosphate | periplasm | - | WP_033399105.1 | -
PLIPA1G141pp: Phospholipase A1 (phosphatidylglycerol, n-C14:1) (periplasm) | H2O + Phosphatidylglycerol (ditetradec-7-enoyl, n-C14:1) → 2-Acyl-sn-glycero-3-phosphoglycerol (n-C14:1) + H+ + Tetradecenoate (n-C14:1) | periplasm | - | WP_022664096.1 | -
PLIPA2G141pp: Phospholipase A2 (phosphatidylglycerol, n-C14:1) (periplasm) | H2O + Phosphatidylglycerol (ditetradec-7-enoyl, n-C14:1) → 1-Acyl-sn-glycero-3-phosphoglycerol (n-C14:1) + H+ + Tetradecenoate (n-C14:1) | periplasm | - | WP_022664096.1 | -
LPLIPAL1G141pp: Lysophospholipase L1 (2-acylglycerophosphoglycerol, n-C14:1) (periplasm) | 1-Acyl-sn-glycero-3-phosphoglycerol (n-C14:1) + H2O → Glycerophosphoglycerol + H+ + Tetradecenoate (n-C14:1) | periplasm | - | WP_033398765.1 | -
PGPP160pp: Phosphatidylglycerol phosphate phosphatase (periplasm, n-C16:0) | H2O + Phosphatidylglycerophosphate (dihexadecanoyl, n-C16:0) → Phosphatidylglycerol (dihexadecanoyl, n-C16:0) + Phosphate | periplasm | 3.1.3.27 | WP_033399105.1 | -
PLIPA1G160pp: Phospholipase A1 (phosphatidylglycerol, n-C16:0) (periplasm) | H2O + Phosphatidylglycerol (dihexadecanoyl, n-C16:0) → 2-Acyl-sn-glycero-3-phosphoglycerol (n-C16:0) + H+ + Hexadecanoate (n-C16:0) | periplasm | - | WP_022664096.1 | -
PLIPA2G160pp: Phospholipase A2 (phosphatidylglycerol, n-C16:0) (periplasm) | H2O + Phosphatidylglycerol (dihexadecanoyl, n-C16:0) → 1-Acyl-sn-glycero-3-phosphoglycerol (n-C16:0) + H+ + Hexadecanoate (n-C16:0) | periplasm | - | WP_022664096.1 | -
LPLIPAL1G160pp: Lysophospholipase L1 (2-acylglycerophosphoglycerol, n-C16:0) (periplasm) | 1-Acyl-sn-glycero-3-phosphoglycerol (n-C16:0) + H2O → Glycerophosphoglycerol + H+ + Hexadecanoate (n-C16:0) | periplasm | - | WP_033398765.1 | -
PGPP161pp: Phosphatidylglycerol phosphate phosphatase (periplasm, n-C16:1) | H2O + Phosphatidylglycerophosphate (dihexadec-9-enoyl, n-C16:1) → Phosphatidylglycerol (dihexadec-9-enoyl, n-C16:1) + Phosphate | periplasm | 3.1.3.27 | WP_033399105.1 | -
PLIPA1G161pp: Phospholipase A1 (phosphatidylglycerol, n-C16:1) (periplasm) | H2O + Phosphatidylglycerol (dihexadec-9-enoyl, n-C16:1) → 2-Acyl-sn-glycero-3-phosphoglycerol (n-C16:1) + H+ + Hexadecenoate (n-C16:1) | periplasm | - | WP_022664096.1 | -
PLIPA2G161pp: Phospholipase A2 (phosphatidylglycerol, n-C16:1) (periplasm) | H2O + Phosphatidylglycerol (dihexadec-9-enoyl, n-C16:1) → 1-Acyl-sn-glycero-3-phosphoglycerol (n-C16:1) + H+ + Hexadecenoate (n-C16:1) | periplasm | - | WP_022664096.1 | -
LPLIPAL1G161pp: Lysophospholipase L1 (2-acylglycerophosphoglycerol, n-C16:1) (periplasm) | 1-Acyl-sn-glycero-3-phosphoglycerol (n-C16:1) + H2O → Glycerophosphoglycerol + H+ + Hexadecenoate (n-C16:1) | periplasm | - | WP_033398765.1 | -
PGPP180pp: Phosphatidylglycerol phosphate phosphatase (periplasm, n-C18:0) | H2O + Phosphatidylglycerophosphate (dioctadecanoyl, n-C18:0) → Phosphatidylglycerol (dioctadecanoyl, n-C18:0) + Phosphate | periplasm | 3.1.3.27 | WP_033399105.1 | -
PLIPA1G180pp: Phospholipase A1 (phosphatidylglycerol, n-C18:0) (periplasm) | H2O + Phosphatidylglycerol (dioctadecanoyl, n-C18:0) → 2-Acyl-sn-glycero-3-phosphoglycerol (n-C18:0) + H+ + Octadecanoate (n-C18:0) | periplasm | - | WP_022664096.1 | -
PLIPA2G180pp: Phospholipase A2 (phosphatidylglycerol, n-C18:0) (periplasm) | H2O + Phosphatidylglycerol (dioctadecanoyl, n-C18:0) → 1-Acyl-sn-glycero-3-phosphoglycerol (n-C18:0) + H+ + Octadecanoate (n-C18:0) | periplasm | - | WP_022664096.1 | -
LPLIPAL1G180pp: Lysophospholipase L1 (2-acylglycerophosphoglycerol, n-C18:0) (periplasm) | 1-Acyl-sn-glycero-3-phosphoglycerol (n-C18:0) + H2O → Glycerophosphoglycerol + H+ + Octadecanoate (n-C18:0) | periplasm | - | WP_033398765.1 | -
PGPP181pp: Phosphatidylglycerol phosphate phosphatase (periplasm, n-C18:1) | H2O + Phosphatidylglycerophosphate (dioctadec-11-enoyl, n-C18:1) → Phosphatidylglycerol (dioctadec-11-enoyl, n-C18:1) + Phosphate | periplasm | 3.1.3.27 | WP_033399105.1 | -
PLIPA1G181pp: Phospholipase A1 (phosphatidylglycerol, n-C18:1) (periplasm) | H2O + Phosphatidylglycerol (dioctadec-11-enoyl, n-C18:1) → 2-Acyl-sn-glycero-3-phosphoglycerol (n-C18:1) + H+ + Octadecenoate (n-C18:1) | periplasm | - | WP_022664096.1 | -
PLIPA2G181pp: Phospholipase A2 (phosphatidylglycerol, n-C18:1) (periplasm) | H2O + Phosphatidylglycerol (dioctadec-11-enoyl, n-C18:1) → 1-Acyl-sn-glycero-3-phosphoglycerol (n-C18:1) + H+ + Octadecenoate (n-C18:1) | periplasm | - | WP_022664096.1 | -
LPLIPAL1G181pp: Lysophospholipase L1 (2-acylglycerophosphoglycerol, n-C18:1) (periplasm) | 1-Acyl-sn-glycero-3-phosphoglycerol (n-C18:1) + H2O → Glycerophosphoglycerol + H+ + Octadecenoate (n-C18:1) | periplasm | - | WP_033398765.1 | -
PLIPA1E120pp: Phospholipase A1 (phosphatidylethanolamine, n-C12:0) (periplasm) | H2O + Phosphatidylethanolamine (didodecanoyl, n-C12:0) → 2-Acyl-sn-glycero-3-phosphoethanolamine (n-C12:0) + Dodecanoate (n-C12:0) + H+ | periplasm | - | WP_022664096.1 | -
PLIPA1E140pp: Phospholipase A1 (phosphatidylethanolamine, n-C14:0) (periplasm) | H2O + Phosphatidylethanolamine (ditetradecanoyl, n-C14:0) → 2-Acyl-sn-glycero-3-phosphoethanolamine (n-C14:0) + H+ + Tetradecanoate (n-C14:0) | periplasm | - | WP_022664096.1 | -
PLIPA1E141pp: Phospholipase A1 (phosphatidylethanolamine, n-C14:1) (periplasm) | H2O + Phosphatidylethanolamine (ditetradec-7-enoyl, n-C14:1) → 2-Acyl-sn-glycero-3-phosphoethanolamine (n-C14:1) + H+ + Tetradecenoate (n-C14:1) | periplasm | - | WP_022664096.1 | -
PLIPA1E160pp: Phospholipase A1 (phosphatidylethanolamine, n-C16:0) (periplasm) | H2O + Phosphatidylethanolamine (dihexadecanoyl, n-C16:0) → 2-Acyl-sn-glycero-3-phosphoethanolamine (n-C16:0) + H+ + Hexadecanoate (n-C16:0) | periplasm | 3.1.1.32 | WP_022664096.1 | -
PLIPA1E161pp: Phospholipase A1 (phosphatidylethanolamine, n-C16:1) (periplasm) | H2O + Phosphatidylethanolamine (dihexadec-9enoyl, n-C16:1) → 2-Acyl-sn-glycero-3-phosphoethanolamine (n-C16:1) + H+ + Hexadecenoate (n-C16:1) | periplasm | - | WP_022664096.1 | -
PLIPA1E180pp: Phospholipase A1 (phosphatidylethanolamine, n-C18:0) (periplasm) | H2O + Phosphatidylethanolamine (dioctadecanoyl, n-C18:0) → 2-Acyl-sn-glycero-3-phosphoethanolamine (n-C18:0) + H+ + Octadecanoate (n-C18:0) | periplasm | 3.1.1.32 | WP_022664096.1 | -
PLIPA1E181pp: Phospholipase A1 (phosphatidylethanolamine, n-C18:1) (periplasm) | H2O + Phosphatidylethanolamine (dioctadec-11-enoyl, n-C18:1) → 2-Acyl-sn-glycero-3-phosphoethanolamine (n-C18:1) + H+ + Octadecenoate (n-C18:1) | periplasm | - | WP_022664096.1 | -
PLIPA2A120pp: Phospholipase A2 (phosphatidate, n-C12:0) (periplasm) | H2O + 1,2-didodecanoyl-sn-glycerol 3-phosphate → 1-dodecanoyl-sn-glycerol 3-phosphate + Dodecanoate (n-C12:0) + H+ | periplasm | 3.1.1.4 | WP_022664096.1 | -
LPLIPAL1A120pp: Lysophospholipase L1 (2-acylglycerophosphotidate, n-C12:0) (periplasm) | 1-dodecanoyl-sn-glycerol 3-phosphate + H2O → Dodecanoate (n-C12:0) + Glycerol 3-phosphate + H+ | periplasm | 3.1.1.5 | WP_033398765.1 | -
PLIPA2A140pp: Phospholipase A2 (phosphatidate, n-C14:0) (periplasm) | H2O + 1,2-ditetradecanoyl-sn-glycerol 3-phosphate → 1-tetradecanoyl-sn-glycerol 3-phosphate + H+ + Tetradecanoate (n-C14:0) | periplasm | 3.1.1.4 | WP_022664096.1 | -
LPLIPAL1A140pp: Lysophospholipase L1 (2-acylglycerophosphotidate, n-C14:0) (periplasm) | 1-tetradecanoyl-sn-glycerol 3-phosphate + H2O → Glycerol 3-phosphate + H+ + Tetradecanoate (n-C14:0) | periplasm | 3.1.1.5 | WP_033398765.1 | -
PLIPA2A141pp: Phospholipase A2 (phosphatidate, n-C14:1) (periplasm) | H2O + 1,2-ditetradec-7-enoyl-sn-glycerol 3-phosphate → 1-tetradec-7-enoyl-sn-glycerol 3-phosphate + H+ + Tetradecenoate (n-C14:1) | periplasm | 3.1.1.4 | WP_022664096.1 | -
LPLIPAL1A141pp: Lysophospholipase L1 (2-acylglycerophosphotidate, n-C14:1) (periplasm) | 1-tetradec-7-enoyl-sn-glycerol 3-phosphate + H2O → Glycerol 3-phosphate + H+ + Tetradecenoate (n-C14:1) | periplasm | 3.1.1.5 | WP_033398765.1 | -
PLIPA2A160pp: Phospholipase A2 (phosphatidate, n-C16:0) (periplasm) | H2O + 1,2-dihexadecanoyl-sn-glycerol 3-phosphate → 1-hexadecanoyl-sn-glycerol 3-phosphate + H+ + Hexadecanoate (n-C16:0) | periplasm | 3.1.1.4 | WP_022664096.1 | -
LPLIPAL1A160pp: Lysophospholipase L1 (2-acylglycerophosphotidate, n-C16:0) (periplasm) | 1-hexadecanoyl-sn-glycerol 3-phosphate + H2O → Glycerol 3-phosphate + H+ + Hexadecanoate (n-C16:0) | periplasm | 3.1.1.5 | WP_033398765.1 | -
PLIPA2A161pp: Phospholipase A2 (phosphatidate, n-C16:1) (periplasm) | H2O + 1,2-dihexadec-9-enoyl-sn-glycerol 3-phosphate → 1-hexadec-9-enoyl-sn-glycerol 3-phosphate + H+ + Hexadecenoate (n-C16:1) | periplasm | - | WP_022664096.1 | -
LPLIPAL1A161pp: Lysophospholipase L1 (2-acylglycerophosphotidate, n-C16:1) (periplasm) | 1-hexadec-9-enoyl-sn-glycerol 3-phosphate + H2O → Glycerol 3-phosphate + H+ + Hexadecenoate (n-C16:1) | periplasm | - | WP_033398765.1 | -
PLIPA2A180pp: Phospholipase A2 (phosphatidate, n-C18:0) (periplasm) | H2O + 1,2-dioctadecanoyl-sn-glycerol 3-phosphate → 1-octadecanoyl-sn-glycerol 3-phosphate + H+ + Octadecanoate (n-C18:0) | periplasm | 3.1.1.4 | WP_022664096.1 | -
LPLIPAL1A180pp: Lysophospholipase L1 (2-acylglycerophosphotidate, n-C18:0) (periplasm) | 1-octadecanoyl-sn-glycerol 3-phosphate + H2O → Glycerol 3-phosphate + H+ + Octadecanoate (n-C18:0) | periplasm | 3.1.1.5 | WP_033398765.1 | -
PLIPA2A181pp: Phospholipase A2 (phosphatidate, n-C18:1) (periplasm) | H2O + 1,2-dioctadec-11-enoyl-sn-glycerol 3-phosphate → 1-octadec-11-enoyl-sn-glycerol 3-phosphate + H+ + Octadecenoate (n-C18:1) | periplasm | - | WP_022664096.1 | -
LPLIPAL1A181pp: Lysophospholipase L1 (2-acylglycerophosphotidate, n-C18:1) (periplasm) | 1-octadec-11-enoyl-sn-glycerol 3-phosphate + H2O → Glycerol 3-phosphate + H+ + Octadecenoate (n-C18:1) | periplasm | - | WP_033398765.1 | -
PLIPA2E120pp: Phospholipase A2 (phosphatidylethanolamine, n-C12:0) (periplasm) | H2O + Phosphatidylethanolamine (didodecanoyl, n-C12:0) → 1-Acyl-sn-glycero-3-phosphoethanolamine (n-C12:0) + Dodecanoate (n-C12:0) + H+ | periplasm | - | WP_022664096.1 | -
LPLIPAL1E120pp: Lysophospholipase L1 (2-acylglycerophosphoethanolamine, n-C12:0) (periplasm) | 1-Acyl-sn-glycero-3-phosphoethanolamine (n-C12:0) + H2O → Dodecanoate (n-C12:0) + Sn-Glycero-3-phosphoethanolamine + H+ | periplasm | - | WP_033398765.1 | -
PLIPA2E140pp: Phospholipase A2 (phosphatidylethanolamine, n-C14:0) (periplasm) | H2O + Phosphatidylethanolamine (ditetradecanoyl, n-C14:0) → 1-Acyl-sn-glycero-3-phosphoethanolamine (n-C14:0) + H+ + Tetradecanoate (n-C14:0) | periplasm | - | WP_022664096.1 | -
LPLIPAL1E140pp: Lysophospholipase L1 (2-acylglycerophosphoethanolamine, n-C14:0) (periplasm) | 1-Acyl-sn-glycero-3-phosphoethanolamine (n-C14:0) + H2O → Sn-Glycero-3-phosphoethanolamine + H+ + Tetradecanoate (n-C14:0) | periplasm | - | WP_033398765.1 | -
PLIPA2E141pp: Phospholipase A2 (phosphatidylethanolamine, n-C14:1) (periplasm) | H2O + Phosphatidylethanolamine (ditetradec-7-enoyl, n-C14:1) → 1-Acyl-sn-glycero-3-phosphoethanolamine (n-C14:1) + H+ + Tetradecenoate (n-C14:1) | periplasm | - | WP_022664096.1 | -
LPLIPAL1E141pp: Lysophospholipase L1 (2-acylglycerophosphoethanolamine, n-C14:1) (periplasm) | 1-Acyl-sn-glycero-3-phosphoethanolamine (n-C14:1) + H2O → Sn-Glycero-3-phosphoethanolamine + H+ + Tetradecenoate (n-C14:1) | periplasm | - | WP_033398765.1 | -
PLIPA2E160pp: Phospholipase A2 (phosphatidylethanolamine, n-C16:0) (periplasm) | H2O + Phosphatidylethanolamine (dihexadecanoyl, n-C16:0) → 1-Acyl-sn-glycero-3-phosphoethanolamine (n-C16:0) + H+ + Hexadecanoate (n-C16:0) | periplasm | - | WP_022664096.1 | -
LPLIPAL1E160pp: Lysophospholipase L1 (2-acylglycerophosphoethanolamine, n-C16:0) (periplasm) | 1-Acyl-sn-glycero-3-phosphoethanolamine (n-C16:0) + H2O → Sn-Glycero-3-phosphoethanolamine + H+ + Hexadecanoate (n-C16:0) | periplasm | - | WP_033398765.1 | -
PLIPA2E161pp: Phospholipase A2 (phosphatidylethanolamine, n-C16:1) (periplasm) | H2O + Phosphatidylethanolamine (dihexadec-9enoyl, n-C16:1) → 1-Acyl-sn-glycero-3-phosphoethanolamine (n-C16:1) + H+ + Hexadecenoate (n-C16:1) | periplasm | - | WP_022664096.1 | -
LPLIPAL1E161pp: Lysophospholipase L1 (2-acylglycerophosphoethanolamine, n-C16:1) (periplasm) | 1-Acyl-sn-glycero-3-phosphoethanolamine (n-C16:1) + H2O → Sn-Glycero-3-phosphoethanolamine + H+ + Hexadecenoate (n-C16:1) | periplasm | - | WP_033398765.1 | -
PLIPA2E180pp: Phospholipase A2 (phosphatidylethanolamine, n-C18:0) (periplasm) | H2O + Phosphatidylethanolamine (dioctadecanoyl, n-C18:0) → 1-Acyl-sn-glycero-3-phosphoethanolamine (n-C18:0) + H+ + Octadecanoate (n-C18:0) | periplasm | - | WP_022664096.1 | -
LPLIPAL1E180pp: Lysophospholipase L1 (2-acylglycerophosphoethanolamine, n-C18:0) (periplasm) | 1-Acyl-sn-glycero-3-phosphoethanolamine (n-C18:0) + H2O → Sn-Glycero-3-phosphoethanolamine + H+ + Octadecanoate (n-C18:0) | periplasm | - | WP_033398765.1 | -
PLIPA2E181pp: Phospholipase A2 (phosphatidylethanolamine, n-C18:1) (periplasm) | H2O + Phosphatidylethanolamine (dioctadec-11-enoyl, n-C18:1) → 1-Acyl-sn-glycero-3-phosphoethanolamine (n-C18:1) + H+ + Octadecenoate (n-C18:1) | periplasm | - | WP_022664096.1 | -
LPLIPAL1E181pp: Lysophospholipase L1 (2-acylglycerophosphoethanolamine, n-C18:1) (periplasm) | 1-Acyl-sn-glycero-3-phosphoethanolamine (n-C18:1) + H2O → Sn-Glycero-3-phosphoethanolamine + H+ + Octadecenoate (n-C18:1) | periplasm | - | WP_033398765.1 | -

Genes: WP_022664999.1, WP_022664405.1, WP_027362459.1, WP_022666133.1, WP_022666496.1, WP_022664197.1, WP_022668452.1, WP_022667963.1, WP_022666328.1, WP_022668147.1, WP_022664351.1, WP_022666925.1, WP_033398765.1, WP_022663634.1, WP_033399105.1, WP_022668539.1, WP_022664096.1, WP_022667348.1, WP_022668233.1, WP_022668234.1